A KEGG organism pathway
Organism: Vitis vinifera (wine grape) (Eukaryotes > Plants > Eudicots > Grape family)
Derived from the reference map by orthology, which does not show that the pathway is active here.

Reaction sequence 1
1. L-Glutamate => gamma-L-Glutamyl-L-cysteine. ATP + L-Glutamate + L-Cysteine <=> ADP + Orthophosphate + gamma-L-Glutamyl-L-cysteine (R00894, EC 6.3.2.2). Catalysed by glutamate---cysteine ligase: 100266723.
2. gamma-L-Glutamyl-L-cysteine => Glutathione. ATP + gamma-L-Glutamyl-L-cysteine + Glycine <=> ADP + Orthophosphate + Glutathione (R00497, EC 6.3.2.3). Catalysed by glutathione synthase: 100254472.

Further reactions
- gamma-L-Glutamyl-L-cysteine => L-Cysteine + 5-Oxoproline. gamma-L-Glutamyl-L-cysteine <=> 5-Oxoproline + L-Cysteine (R02743, EC 4.3.2.9). Catalysed by gamma-glutamylcyclotransferase, plant: 100261255, 100264430.
- 5-Oxoproline => L-Glutamate. ATP + 5-Oxoproline + 2 H2O <=> ADP + Orthophosphate + L-Glutamate (R00251, EC 3.5.2.9). Catalysed by 5-oxoprolinase (ATP-hydrolysing): 100252923.
- NADPH + Glutathione disulfide => NADP+ + Glutathione. 2 Glutathione + NADP+ <=> Glutathione disulfide + NADPH + H+ (R00115, EC 1.8.1.7). Catalysed by glutathione reductase (NADPH): 100232842, 100254507.
- Glutathione => Glutathione disulfide. Hydrogen peroxide + 2 Glutathione <=> Glutathione disulfide + 2 H2O (R00274, EC 1.11.1.9). Catalysed by glutathione peroxidase: 100242497, 100245697, 100245705, 100254672, 100259774.
- Glutathione => Cys-Gly + L-Glutamate. Glutathione + H2O <=> Cys-Gly + L-Glutamate (R00494, EC 3.4.19.13). Catalysed by gamma-glutamyltranspeptidase / glutathione hydrolase / leukotriene-C4 hydrolase: 100247429.
- Cys-Gly => Glycine + L-Cysteine. Cys-Gly + H2O <=> L-Cysteine + Glycine (R00899, EC 3.4.11.1, 3.4.11.2). Catalysed by leucyl aminopeptidase: 100250183; aminopeptidase N: 100263283.
- Glutathione <=> Glutathione disulfide. Dehydroascorbate + 2 Glutathione <=> Glutathione disulfide + Ascorbate (R01108, EC 1.8.5.1). Catalysed by glutathione dehydrogenase/transferase: DHAR (100233050), 100258402.
- Glutathione + L-Amino acid => (5-L-Glutamyl)-L-amino acid + Cys-Gly. Glutathione + L-Amino acid <=> Cys-Gly + (5-L-Glutamyl)-L-amino acid (R01262, EC 2.3.2.2). Catalysed by gamma-glutamyltranspeptidase / glutathione hydrolase / leukotriene-C4 hydrolase: 100247429.
- (5-L-Glutamyl)-L-amino acid <=> 5-Oxoproline + L-Amino acid (R03749, EC 4.3.2.9). Catalysed by gamma-glutamylcyclotransferase, plant: 100261255, 100264430.
- RX + Glutathione => R-S-Glutathione. RX + Glutathione <=> Halide + R-S-Glutathione (R03522, EC 2.5.1.18). Catalysed by glutathione S-transferase: 100232878, GST1 (100232915), GST4 (100232976), GST3 (100233042), 100233043, 100241712, 100242273, 100242434, 100242506, 100242547, 100242618, 100242689, 100242734, 100243021, 100243397, 100243577, 100244144, 100244980, 100245065, 100245078, 100245369, 100245600, 100245995, 100246477, 100246597, 100246830, 100247406, 100247639, 100247682, 100248141, 100249365, 100250043, 100250115, 100250199, 100251134, 100251558, 100252492, 100252749, 100253183, 100253876, 100254124, 100254264, 100254521, 100254975, 100256292, 100256295, 100256345, 100256700, 100257074, 100257522, 100257608, 100257648, 100258047, 100259478, 100259640, 100260235, 100260496, 100260869, 100261799, 100261962, 100262021, 100262772, 100263347, 100263691, 100263925, 100264557, 100264717, 100264838, 100265100, 100265455, 100265481, 100265903, 100266592, 100267329, 100267378, 100267881, 100852677, 100852746, 100853047, 100853143, 100853342, 104877654, 104877733, 109121543, 109122826, 132254555; glutathione dehydrogenase/transferase: DHAR, 100258402.
- R-S-Glutathione => R-S-Cysteinylglycine + L-Glutamate. R-S-Glutathione + H2O <=> R-S-Cysteinylglycine + L-Glutamate (R03916, EC 2.3.2.2). Catalysed by gamma-glutamyltranspeptidase / glutathione hydrolase / leukotriene-C4 hydrolase: 100247429.
- R-S-Cysteinylglycine => S-Substituted L-cysteine + Glycine. R-S-Cysteinylglycine + H2O <=> S-Substituted L-cysteine + Glycine (R04951, EC 3.4.11.1, 3.4.11.2). Catalysed by leucyl aminopeptidase: 100250183; aminopeptidase N: 100263283.
- Glutathione => Glutathione disulfide. 2 Glutathione + ROOH <=> Glutathione disulfide + H2O + ROH (R12578, EC 1.11.1.27). Catalysed by peroxiredoxin 6: 100244727, 100259564.
- Tryparedoxin => Tryparedoxin disulfide. 2'-Deoxyribonucleoside diphosphate + Tryparedoxin disulfide + H2O <=> Ribonucleoside diphosphate + Tryparedoxin (R08363, EC 1.17.4.1). Catalysed by ribonucleoside-diphosphate reductase subunit M1: 100261117; ribonucleoside-diphosphate reductase subunit M2: 100243004, 100263189, 100267871.
- Trypanothione => Trypanothione disulfide. 2'-Deoxyribonucleoside diphosphate + Trypanothione disulfide + H2O <=> Ribonucleoside diphosphate + Trypanothione (R08364, EC 1.17.4.1). Catalysed by ribonucleoside-diphosphate reductase subunit M1: 100261117; ribonucleoside-diphosphate reductase subunit M2: 100243004, 100263189, 100267871.
- NADP+ => NADPH. Isocitrate + NADP+ <=> 2-Oxoglutarate + CO2 + NADPH + H+ (R00267, EC 1.1.1.42). Catalysed by isocitrate dehydrogenase: 100243260, 100249290, 100261578.
- NADP+ => NADPH. 6-Phospho-D-gluconate + NADP+ <=> D-Ribulose 5-phosphate + CO2 + NADPH + H+ (R01528, EC 1.1.1.44). Catalysed by 6-phosphogluconate dehydrogenase: 100241717, 100246134.
- NADP+ => NADPH. beta-D-Glucose 6-phosphate + NADP+ <=> D-Glucono-1,5-lactone 6-phosphate + NADPH + H+ (R02736, EC 1.1.1.363, 1.1.1.49). Catalysed by glucose-6-phosphate 1-dehydrogenase: 100254253, 100254628, 100264918, 100266583, 100267681.
- Ascorbate => Dehydroascorbate. Ascorbate + Hydrogen peroxide <=> Dehydroascorbate + 2 H2O (R00644, EC 1.11.1.11). Catalysed by L-ascorbate peroxidase: 100233013, APX (100233048), 100246866, 100247405, 100254009, 104879121.
- L-Ornithine => Putrescine. L-Ornithine <=> Putrescine + CO2 (R00670, EC 4.1.1.17). Catalysed by ornithine decarboxylase: 100232922, 100249162, 104880680.
- Putrescine => Spermidine. S-Adenosylmethioninamine + Putrescine <=> 5'-Methylthioadenosine + Spermidine (R01920, EC 2.5.1.16). Catalysed by spermidine synthase: 100232840, 100243226, 100257112.
- Cadaverine => Aminopropylcadaverine. S-Adenosylmethioninamine + Cadaverine <=> 5'-Methylthioadenosine + Aminopropylcadaverine (R08359, EC 2.5.1.16). Catalysed by spermidine synthase: 100232840, 100243226, 100257112.

The pathway described above: Glutathione metabolism - Vitis vinifera (wine grape)
KEGG pathway vvi00480
Class: Metabolism > Metabolism of other amino acids

Modules complete in this genome
- Glutathione biosynthesis, glutamate => glutathione (M00118)
